RNA processing > RNA modification > mRNA polyadenylation > Cleavage Factor I (CF-Im) complex
Manihot esculenta, MapMan bin assignment (MapMan store resource 540)

Identifier: 16.2.2.4
Parent bin: RNA processing > RNA modification > mRNA polyadenylation
Child terms with annotated genes: RNA processing > RNA modification > mRNA polyadenylation > Cleavage Factor I (CF-Im) complex > component CPFS5/CFIm25 (2); RNA processing > RNA modification > mRNA polyadenylation > Cleavage Factor I (CF-Im) complex > component CPFS6/CFIm68 (2)

RNA processing > RNA modification > mRNA polyadenylation > Cleavage Factor I (CF-Im) complex > component CPFS5/CFIm25 (2):
- LOC110600052 (pre-mRNA cleavage factor Im 25 kDa subunit 2)
- LOC110610374 (pre-mRNA cleavage factor Im 25 kDa subunit 1)

RNA processing > RNA modification > mRNA polyadenylation > Cleavage Factor I (CF-Im) complex > component CPFS6/CFIm68 (2):
LOC110611227, LOC110629596
